RECEPTOR_LIKE_CYTOPLASMIC_KINASE_IV_PPC:1.5.3
Gossypium arboreum, PlantGSEA

PPC:1.5.3 Receptor Like Cytoplasmic Kinase IV

Genes (7):
Cotton_A_07290, Cotton_A_11474, Cotton_A_15110, Cotton_A_19639, Cotton_A_20187, Cotton_A_28899, Cotton_A_34325
